A KEGG organism pathway
Organism: Drosophila hydei (Eukaryotes > Animals > Insects > Diptera)
The steps and any description are KEGG's general ones. This genome's genes are matched to them by orthology.

Reactions
  Retinoate => all-trans-Retinoyl-beta-glucuronide. Retinoate + UDP-glucuronate <=> all-trans-Retinoyl-beta-glucuronide + UDP (R02902, EC 2.4.1.17). Catalysed by glucuronosyltransferase: Ugt307A1 (111591964), Ugt316A1 (111592263), 111593242, Ugt317A1 (111593918), Ugt301D1 (111595595), Ugt305A1 (111597497), 111597530, Ugt303A1 (111600248), Ugt35A1 (111600250), Ugt304A1 (111600251), Ugt35C1 (111600256), Ugt36A1 (111601397), 111602201, 111602303, 111602462, Ugt37C2 (111602472), Ugt49C1 (111604073), 111604098, 111605563, 111605585, 115483450, 115483459.
  11-cis-Retinol => 11-cis-Retinyl palmitate. Palmitoyl-CoA + 11-cis-Retinol <=> CoA + 11-cis-Retinyl palmitate (R08381, EC 2.3.1.76). Catalysed by diacylglycerol O-acyltransferase 1: mdy (111601178).
  9-cis-Retinol <=> 9-cis-Retinal. 9-cis-Retinol + NADP+ <=> 9-cis-Retinal + NADPH + H+ (R08383, EC 1.1.1.-). Catalysed by dehydrogenase/reductase SDR family member 4: Dhrs4 (111601657); retinol dehydrogenase 12: 111602060, 111604180.
  Retinol <=> Retinal. Retinol + NAD+ <=> Retinal + NADH + H+ (R02124, EC 1.1.1.1, 1.1.1.105). Catalysed by alcohol dehydrogenase: 111603879, 115482919, 115482934; S-(hydroxymethyl)glutathione dehydrogenase / alcohol dehydrogenase: Fdh (111603001); all-trans-retinol dehydrogenase (NAD+): Ldsdh1 (111591974), 111595191, 111601867, 111602508.
  Retinol => Retinyl ester. Acyl-CoA + Retinol <=> CoA + Retinyl ester (R02366, EC 2.3.1.76). Catalysed by diacylglycerol O-acyltransferase 1: mdy.
  Retinol <=> Retinyl palmitate. Palmitoyl-CoA + Retinol <=> CoA + Retinyl palmitate (R02367, EC 2.3.1.76). Catalysed by diacylglycerol O-acyltransferase 1: mdy.
  Retinol <=> Retinal. Retinol + NADP+ <=> Retinal + NADPH + H+ (R08379, EC 1.1.1.300). Catalysed by dehydrogenase/reductase SDR family member 4: Dhrs4; retinol dehydrogenase 12: 111602060, 111604180; retinol dehydrogenase 13: 111592933, 111604178, 115483102.

Name of this pathway: Retinol metabolism - Drosophila hydei
KEGG pathway dhe00830
Class: Metabolism > Metabolism of cofactors and vitamins
